Dimethylallyl diphosphate biosynthesis in Fictibacillus arsenicus

Class: Isoprenoid biosynthesis. Proteins placed by automatic annotation (unreviewed entries).

Sub-pathway: dimethylallyl diphosphate from (2E)-4-hydroxy-3-methylbutenyl diphosphate
Step 1 of 1: 4-hydroxy-3-methylbut-2-enyl diphosphate reductase (EC 1.17.7.4). Genes: ispH (ABE41_013060, A0A1B1Z636)
  isopentenyl diphosphate + 2 oxidized [2Fe-2S]-[ferredoxin] + H2O = (2E)-4-hydroxy-3-methylbut-2-enyl diphosphate + 2 reduced [2Fe-2S]-[ferredoxin] + 2 H(+) [RHEA:24488]
  dimethylallyl diphosphate + 2 oxidized [2Fe-2S]-[ferredoxin] + H2O = (2E)-4-hydroxy-3-methylbut-2-enyl diphosphate + 2 reduced [2Fe-2S]-[ferredoxin] + 2 H(+) [RHEA:24825]
